# Halomonas beimenensis NTU-111

Carbohydrate-active enzymes of this genome, by CAZy family (locus or protein name [GenBank protein]).
Taxonomy ID: 475662
Lineage: cellular organisms; Bacteria; Pseudomonadati; Pseudomonadota; Gammaproteobacteria; Oceanospirillales; Halomonadaceae; Halomonas
Glycoside Hydrolases (GH) in 15 proteins; GlycosylTransferases (GT) in 26 proteins; Carbohydrate Esterases (CE) in 2 proteins; Carbohydrate-Binding Modules (CBM) in 5 proteins

GH3 (1): BEI_1629 (NagZ) [ATJ82616.1]
GH13 (3): BEI_0498 (Malz1) [ATJ81485.1]; BEI_2975 (Malz3) [ATJ83962.1]; BEI_2972 (Malz2) [ATJ83959.1]
GH23 (4): BEI_3054 (Mltf1) [ATJ84041.1]; BEI_1310 [ATJ82297.1]; BEI_0827 (SlT) [ATJ81814.1]; BEI_3079 (Mltf2) [ATJ84066.1]
GH23+CBM50 (1): BEI_1766 (MltD) [ATJ82753.1]
GH31 (1): BEI_2039 (YihQ) [ATJ83026.1]
GH73 (1): BEI_3693 (FlgJ) [ATJ84680.1]
GH103 (2): BEI_0744 [ATJ81731.1]; BEI_2202 (MltB) [ATJ83189.1]
GHnc (2): BEI_1252 [ATJ82239.1]; BEI_2201 (Rlpa2) [ATJ83188.1]
GT2 (5): BEI_1693 (fragment) [ATJ82680.1]; BEI_2937 [ATJ83924.1]; BEI_1691 [ATJ82678.1]; BEI_1708 [ATJ82695.1]; BEI_0011 [ATJ80998.1]
GT4 (7): BEI_0012 [ATJ80999.1]; BEI_1904 [ATJ82891.1]; BEI_2148 [ATJ83135.1]; BEI_0448 [ATJ81435.1]; BEI_1684 [ATJ82671.1]; BEI_0649 [ATJ81636.1]; BEI_2492 (PimC) [ATJ83479.1]
GT9 (2): BEI_0015 (OpsX) [ATJ81002.1]; BEI_0009 (WaaF) [ATJ80996.1]
GT19 (1): BEI_3205 (LpxB) [ATJ84192.1]
GT28 (1): BEI_1210 (MurG) [ATJ82197.1]
GT30 (1): BEI_0017 (KdtA) [ATJ81004.1]
GT41 (1): BEI_3661 [ATJ84648.1]
GT51 (2): BEI_0784 (MtgA) [ATJ81771.1]; BEI_3169 (MrcA) [ATJ84156.1]
GT56 (1): BEI_1674 (WecF) [ATJ82661.1]
GT119 (2): BEI_1209 (FtsW) [ATJ82196.1]; BEI_2203 (RodA) [ATJ83190.1]
GT121 (2): BEI_1697 [ATJ82684.1]; BEI_2146 [ATJ83133.1]
GTnc (1): BEI_1686 [ATJ82673.1]
CE4 (1): BEI_3028 [ATJ84015.1]
CE11 (1): BEI_1216 (LpxC) [ATJ82203.1]
CBM50 (3): BEI_2774 [ATJ83761.1]; BEI_0400 [ATJ81387.1]; BEI_2892 (NlpD) [ATJ83879.1]
CBM50+CBM50 (1): BEI_1903 [ATJ82890.1]